# Taurine and hypotaurine metabolism - Candidatus Phytoplasma australasiaticum subsp. australasiaticum
KEGG pathway pphs00430
Organism: Candidatus Phytoplasma australasiaticum subsp. australasiaticum (Prokaryotes > Bacteria > Mycoplasmatota > Phytoplasma)
Genes are placed on KEGG's reference pathway by orthology. The organism may not use every step.
Only part of this genome's gene assignments is listed here.
Class: Metabolism > Metabolism of other amino acids

## Phosphate acetyltransferase-acetate kinase pathway, acetyl-CoA => acetate (module M00579, complete in this genome)
1) Acetyl-CoA <=> Acetyl phosphate. Acetyl-CoA + Orthophosphate <=> CoA + Acetyl phosphate (R00230, EC 2.3.1.8). Catalysed by putative phosphotransacetylase: pduL (H7685_002315).
2) Acetyl phosphate <=> Acetate. ATP + Acetate <=> ADP + Acetyl phosphate (R00315, EC 2.7.2.1). Catalysed by acetate kinase: H7685_001815.

## Modules complete in this genome
Phosphate acetyltransferase-acetate kinase pathway, acetyl-CoA => acetate (M00579)
